Organism: Pleomorphomonas carboxyditropha. Proteins placed by automatic annotation (unreviewed entries).

Sub-pathway: lipid IV(A) from (3R)-3-hydroxytetradecanoyl-[acyl-carrier-protein] and UDP-N-acetyl-alpha-D-glucosamine
Step 1 of 6: acyl-[acyl-carrier-protein]--UDP-N-acetylglucosamine O-acyltransferase (EC 2.3.1.129). Genes: lpxA (CJ014_09395, A0A2G9WXT3)
  a (3R)-hydroxyacyl-[ACP] + UDP-N-acetyl-alpha-D-glucosamine = a UDP-3-O-[(3R)-3-hydroxyacyl]-N-acetyl-alpha-D-glucosamine + holo-[ACP] [RHEA:67812]
Step 2 of 6: UDP-3-O-acyl-N-acetylglucosamine deacetylase (EC 3.5.1.108). Genes: lpxC (CJ014_00330, A0A2G9X0U3)
  a UDP-3-O-[(3R)-3-hydroxyacyl]-N-acetyl-alpha-D-glucosamine + H2O = a UDP-3-O-[(3R)-3-hydroxyacyl]-alpha-D-glucosamine + acetate [RHEA:67816]
Step 6 of 6: tetraacyldisaccharide 4'-kinase (EC 2.7.1.130). Genes: lpxK (CJ014_09640, A0A2G9WXX7)
  a lipid A disaccharide + ATP = a lipid IVA + ADP + H(+) [RHEA:67840]

Pathway: lipid IV(A) biosynthesis (glycolipid biosynthesis) in Pleomorphomonas carboxyditropha.
